L-phenylalanine degradation in Flagellimonas lutimaris

Class: Amino-acid degradation. Proteins placed by automatic annotation (unreviewed entries).

Other members. Genes: fahA (D2V08_08555, A0A3A1N8U3)
